# Alanine, aspartate and glutamate metabolism - Sulfobacillus thermotolerans
KEGG pathway sthr00250
Organism: Sulfobacillus thermotolerans (Prokaryotes > Bacteria > Clostridia > Sulfobacillus)
The steps and any description are KEGG's general ones. This genome's genes are matched to them by orthology.
Class: Metabolism > Amino acid metabolism

GABA (gamma-Aminobutyrate) shunt (module M00027, complete in this genome)
1) L-Glutamate => 4-Aminobutanoate. L-Glutamate <=> 4-Aminobutanoate + CO2 (R00261, EC 4.1.1.15). Catalysed by glutamate decarboxylase: BXT84_07045.
2) 4-Aminobutanoate <=> Succinate semialdehyde. 4-Aminobutanoate + 2-Oxoglutarate <=> Succinate semialdehyde + L-Glutamate (R01648, EC 2.6.1.19). Catalysed by 4-aminobutyrate aminotransferase: BXT84_08070; 4-aminobutyrate aminotransferase / (S)-3-amino-2-methylpropionate transaminase / 5-aminovalerate transaminase: BXT84_12085.
3) Succinate semialdehyde => Succinate. Succinate semialdehyde + NAD+ + H2O <=> Succinate + NADH + H+ (R00713, EC 1.2.1.16). Catalysed by succinate-semialdehyde dehydrogenase / glutarate-semialdehyde dehydrogenase: gabD (BXT84_07980), gabD (BXT84_13320). Alternatively: Succinate semialdehyde + NADP+ + H2O <=> Succinate + NADPH + H+ (R00714, EC 1.2.1.16, 1.2.1.79). Catalysed by succinate-semialdehyde dehydrogenase / glutarate-semialdehyde dehydrogenase: gabD.

Further reactions
  L-Glutamate <=> Ammonia + 2-Oxoglutarate. L-Glutamate + NAD+ + H2O <=> 2-Oxoglutarate + Ammonia + NADH + H+ (R00243, EC 1.4.1.2). Catalysed by glutamate dehydrogenase: BXT84_10235.
  L-Glutamate <=> Ammonia + 2-Oxoglutarate. L-Glutamate + NADP+ + H2O <=> 2-Oxoglutarate + Ammonia + NADPH + H+ (R00248, EC 1.4.1.13). Catalysed by glutamate synthase (NADPH) large chain: BXT84_12035.
  L-Glutamine + 2-Oxoglutarate => L-Glutamate. 2 L-Glutamate + NADP+ <=> L-Glutamine + 2-Oxoglutarate + NADPH + H+ (R00114, EC 1.4.1.13). Catalysed by glutamate synthase (NADPH) large chain: BXT84_12035.
  L-Glutamate => L-Glutamine. ATP + L-Glutamate + Ammonia <=> ADP + Orthophosphate + L-Glutamine (R00253, EC 6.3.1.2). Catalysed by glutamine synthetase: BXT84_04400, BXT84_04880.
  L-Glutamine => Ammonia + L-Glutamate. L-Glutamine + H2O <=> L-Glutamate + Ammonia (R00256, EC 3.5.1.2, 6.3.5.5). Catalysed by carbamoyl-phosphate synthase large subunit: BXT84_11130; carbamoyl-phosphate synthase small subunit: BXT84_11125; phosphoribosylformylglycinamidine synthase subunit PurQ / glutaminase: BXT84_08670.
  L-Glutamine => Carbamoyl phosphate. 2 ATP + L-Glutamine + HCO3- + H2O <=> 2 ADP + Orthophosphate + L-Glutamate + Carbamoyl phosphate (R00575, EC 6.3.5.5). Catalysed by carbamoyl-phosphate synthase large subunit: BXT84_11130; carbamoyl-phosphate synthase small subunit: BXT84_11125.
  L-Glutamine => D-Glucosamine 6-phosphate. L-Glutamine + D-Fructose 6-phosphate <=> L-Glutamate + D-Glucosamine 6-phosphate (R00768, EC 2.6.1.16). Catalysed by glutamine---fructose-6-phosphate transaminase (isomerizing): BXT84_08315.
  L-Glutamine => 5-Phosphoribosylamine. 5-Phosphoribosylamine + Diphosphate + L-Glutamate <=> L-Glutamine + 5-Phospho-alpha-D-ribose 1-diphosphate + H2O (R01072, EC 2.4.2.14). Catalysed by amidophosphoribosyltransferase: BXT84_08680.
  (S)-1-Pyrroline-5-carboxylate <=> L-Glutamate. (S)-1-Pyrroline-5-carboxylate + NAD+ + 2 H2O <=> L-Glutamate + NADH + H+ (R00707, EC 1.2.1.88). Catalysed by 1-pyrroline-5-carboxylate dehydrogenase: BXT84_01230.
  (S)-1-Pyrroline-5-carboxylate <=> L-Glutamate. (S)-1-Pyrroline-5-carboxylate + NADP+ + 2 H2O <=> L-Glutamate + NADPH + H+ (R00708, EC 1.2.1.88). Catalysed by 1-pyrroline-5-carboxylate dehydrogenase: BXT84_01230.
  Pyruvate => L-Alanine. L-Alanine + NAD+ + H2O <=> Pyruvate + Ammonia + NADH + H+ (R00396, EC 1.4.1.1). Catalysed by alanine dehydrogenase: BXT84_06415.
  L-Alanine => Pyruvate. L-Alanine + Glyoxylate <=> Pyruvate + Glycine (R00369, EC 2.6.1.44). Catalysed by alanine-glyoxylate transaminase / serine-glyoxylate transaminase / serine-pyruvate transaminase: BXT84_08465.
  L-Aspartate <=> Oxaloacetate. L-Aspartate + 2-Oxoglutarate <=> Oxaloacetate + L-Glutamate (R00355, EC 2.6.1.1). Catalysed by aspartate aminotransferase: BXT84_11220.
  L-Aspartate => Oxaloacetate. L-Aspartate + H2O + Oxygen <=> Oxaloacetate + Ammonia + Hydrogen peroxide (R00357, EC 1.4.3.16). Catalysed by L-aspartate oxidase: BXT84_04865.
  L-Aspartate <=> D-Aspartate (R00491, EC 5.1.1.13). Catalysed by aspartate racemase: BXT84_13635.
  L-Aspartate <=> L-Asparagine. ATP + L-Aspartate + L-Glutamine + H2O <=> AMP + Diphosphate + L-Asparagine + L-Glutamate (R00578, EC 6.3.5.4). Catalysed by asparagine synthase (glutamine-hydrolysing): BXT84_04050, BXT84_04570.
  L-Aspartate => N6-(1,2-Dicarboxyethyl)-AMP. GTP + IMP + L-Aspartate <=> GDP + Orthophosphate + N6-(1,2-Dicarboxyethyl)-AMP (R01135, EC 6.3.4.4). Catalysed by adenylosuccinate synthase: BXT84_00375.
  N6-(1,2-Dicarboxyethyl)-AMP => Fumarate. N6-(1,2-Dicarboxyethyl)-AMP <=> Fumarate + AMP (R01083, EC 4.3.2.2). Catalysed by adenylosuccinate lyase: BXT84_08655.
  L-Aspartate => N-Carbamoyl-L-aspartate. Carbamoyl phosphate + L-Aspartate <=> Orthophosphate + N-Carbamoyl-L-aspartate (R01397, EC 2.1.3.2). Catalysed by aspartate carbamoyltransferase catalytic subunit: BXT84_11115.
  L-Aspartate => N-(L-Arginino)succinate. ATP + L-Citrulline + L-Aspartate <=> AMP + Diphosphate + N-(L-Arginino)succinate (R01954, EC 6.3.4.5). Catalysed by argininosuccinate synthase: BXT84_04910.
  N-(L-Arginino)succinate => Fumarate. N-(L-Arginino)succinate <=> Fumarate + L-Arginine (R01086, EC 4.3.2.1). Catalysed by argininosuccinate lyase: BXT84_04915.

Modules complete in this genome
  GABA (gamma-Aminobutyrate) shunt (M00027)
